Organism: Macaca mulatta

Receptors in cell-cell communication lists:
EGFR (Epidermal growth factor receptor): listed by ConnectomeDB2025; inferred from the human pair; PMID 9772300
ERBB2: listed by ConnectomeDB2025; inferred from the human pair; PMID 9772300
ERBB3: listed by ConnectomeDB2025; inferred from the human pair; PMID 9772300
ERBB4: listed by ConnectomeDB2025; inferred from the human pair; PMID 9275162, 9772300

Ligand: NRG3